Organism: Vibrio ruber DSM 16370. Proteins placed by automatic annotation (unreviewed entries).

Sub-pathway: AMP from IMP
Step 1 of 2: adenylosuccinate synthase (EC 6.3.4.4). Genes: purA (VR7878_02381, A0A1R4LLU0)
  IMP + L-aspartate + GTP = N(6)-(1,2-dicarboxyethyl)-AMP + GDP + phosphate + 2 H(+) [RHEA:15753]
Step 2 of 2: adenylosuccinate lyase (EC 4.3.2.2). Genes: purB (VR7878_00797, A0A1R4LDK3)
  N(6)-(1,2-dicarboxyethyl)-AMP = fumarate + AMP [RHEA:16853]
  (2S)-2-[5-amino-1-(5-phospho-beta-D-ribosyl)imidazole-4-carboxamido]succinate = 5-amino-1-(5-phospho-beta-D-ribosyl)imidazole-4-carboxamide + fumarate [RHEA:23920]

Pathway: AMP biosynthesis via de novo pathway (purine metabolism) in Vibrio ruber DSM 16370.
